Organism: Sorghum bicolor
Source: MapMan bin assignment (PLAZA 5.0)

Genes assigned to this bin (1):
- LOC8078600 (pentatricopeptide repeat-containing protein At1g10910, chloroplastic)

MapMan bin: RNA processing > organelle machinery > RNA modification > C-to-U RNA editing > PPR-type RNA editing factor activities > RNA editing factor (PDM2)
Identifier: 16.11.3.3.4.60
Parent bin: RNA processing > organelle machinery > RNA modification > C-to-U RNA editing > PPR-type RNA editing factor activities
